Organism: Massariosphaeria phaeospora. Proteins placed by automatic annotation (unreviewed entries).

Other members. Genes: BDV95DRAFT_491822 (A0A7C8MBR7)

Pathway: protein lipoylation via exogenous pathway (protein modification) in Massariosphaeria phaeospora.
